1-deoxy-D-xylulose 5-phosphate biosynthesis in Intrasporangium calvum DSM 43043

Class: Metabolic intermediate biosynthesis. Proteins placed by automatic annotation (unreviewed entries).

Sub-pathway: 1-deoxy-D-xylulose 5-phosphate from D-glyceraldehyde 3-phosphate and pyruvate
Step 1 of 1: 1-deoxy-D-xylulose-5-phosphate synthase (EC 2.2.1.7). Genes: dxs (Intca_1925, E6SBS7)
  D-glyceraldehyde 3-phosphate + pyruvate + H(+) = 1-deoxy-D-xylulose 5-phosphate + CO2 [RHEA:12605]
